Organism: Paraburkholderia phymatum STM815. Proteins placed by automatic annotation (unreviewed entries).

Sub-pathway: D-ribulose 5-phosphate from D-glucose 6-phosphate (oxidative stage)
Step 1 of 3: glucose-6-phosphate dehydrogenase (NADP(+)) (EC 1.1.1.49); glucose-6-phosphate dehydrogenase [NAD(P)(+)] (EC 1.1.1.363). Genes: zwf (Bphy_0627, B2JEE0), zwf (Bphy_2400, B2JFV0), zwf (Bphy_3342, B2JKW8)
  D-glucose 6-phosphate + NADP(+) = 6-phospho-D-glucono-1,5-lactone + NADPH + H(+) [RHEA:15841]
Step 2 of 3: 6-phosphogluconolactonase (EC 3.1.1.31). Genes: pgl (Bphy_0626, B2JED9)
  6-phospho-D-glucono-1,5-lactone + H2O = 6-phospho-D-gluconate + H(+) [RHEA:12556]
Step 3 of 3: phosphogluconate dehydrogenase (NADP(+)-dependent, decarboxylating) (EC 1.1.1.44). Genes: Bphy_4715 (B2JRF8)
  6-phospho-D-gluconate + NADP(+) = D-ribulose 5-phosphate + CO2 + NADPH [RHEA:10116]

Pathway: pentose phosphate pathway (carbohydrate degradation) in Paraburkholderia phymatum STM815.
